Cell cycle organisation > organelle division > plastid division > dynamin-like protein (ARC5)
Arabidopsis thaliana, MapMan bin assignment (PLAZA 5.0)

Identifier: 13.6.1.3
Parent bin: Cell cycle organisation > organelle division > plastid division

Genes assigned to this bin (1):
- ARC5 (P-loop containing nucleoside triphosphate hydrolases superfamily protein)
